# Protein biosynthesis > ribosome biogenesis > small ribosomal subunit (SSU) > SSU proteome > component RPS3a

Organism: Oropetium thomaeum
Source: MapMan bin assignment (PLAZA 5.0)

Genes assigned to this bin (3):
- Ot_Chr3_g18696
- Ot_Chr4_g00409
- Ot_Chr7_gn37990

Identifier: 17.1.3.1.4
Parent bin: Protein biosynthesis > ribosome biogenesis > small ribosomal subunit (SSU) > SSU proteome
